Organism: Linum usitatissimum
Source: FlaxCyc enzyme list, placed on PMN pathways by enzyme name (computationally predicted pathway/genome database)

Reactions in order:
1. butan-1-ol + acetyl-CoA => butyl acetate + coenzyme A (EC 2.3.1.84)
   enzyme: butanol acetyltransferase, encoded by LUS10024278.G, LUS10007509.G, LUS10028983.G
2. benzyl alcohol + benzoyl-CoA => benzyl benzoate + coenzyme A (EC 2.3.1.196)
   enzyme: benzoyl-CoA:benzyl alcohol benzoyltransferase, encoded by LUS10026872.G, LUS10020330.G, LUS10020331.G, LUS10020332.G, LUS10020333.G, LUS10020334.G, LUS10001341.G, LUS10005659.G, LUS10005660.G, LUS10005661.G, LUS10005662.G, LUS10005663.G, LUS10001027.G
3. benzoyl-CoA + butan-1-ol => butyl benzoate + coenzyme A (EC 2.3.1.84)
   no enzyme is linked to this step in the database
4. propanoyl-CoA + butan-1-ol => butyl propanoate + coenzyme A (EC 2.3.1.84)
   enzyme: propanoyl-CoA:butanol O-propanoyltransferase, encoded by LUS10024278.G, LUS10007509.G, LUS10028983.G
5. acetyl-CoA + propan-1-ol => propyl acetate + coenzyme A (EC 2.3.1.84)
   enzyme: acetyl-CoA:propanol O-acetyltransferase, encoded by LUS10024278.G, LUS10007509.G, LUS10028983.G
6. propanoyl-CoA + ethanol => ethyl propanoate + coenzyme A (EC 2.3.1.84)
   enzyme: propanoyl-CoA:ethanol O-propanoyltransferase, encoded by LUS10024278.G, LUS10007509.G, LUS10028983.G
7. benzoyl-CoA + propan-1-ol => propyl benzoate + coenzyme A (EC 2.3.1.84)
   no enzyme is linked to this step in the database

Genes (16): LUS10024278.G, LUS10007509.G, LUS10028983.G, LUS10026872.G, LUS10020330.G, LUS10020331.G, LUS10020332.G, LUS10020333.G, LUS10020334.G, LUS10001341.G, LUS10005659.G, LUS10005660.G, LUS10005661.G, LUS10005662.G, LUS10005663.G, LUS10001027.G

This is the pathway volatile esters biosynthesis (during fruit ripening)

Identifier: PWY-6801
Synonyms: ethylene-stimulated fruit ester biosynthesis
Pathway class: Metabolic Clusters; Phenylpropanoid Derivative Biosynthesis
Expected taxonomic range: Viridiplantae
Expected taxonomic range: Viridiplantae
References: PMID 21450321, 9177311, 20189207

Summary (from the reference record of this pathway):
The plant hormone ethylene plays an important role in the fruit ripening stages of climacteric fruits. It triggers the formation of complex sets of flavor and aroma volatiles at specific stages of fruit ripening [PMID 9177311]. In kiwi fruits, volatile esters are formed by the action of acyltransferases belonging to BAHD (benzyl alcohol-acetyl-, anthocyanin-O-hydroxy-cinnamoyl-, anthranilate-N-hydroxycinnamoyl/benzoyl-, deacetyl-vindoline) superfamily. The BAHD proteins use Coenzyme A (CoA)-thioesters as acyl donors, and one sub group of alcohol acyltransferases produce volatile esters that are associated with fruity aroma. The alcohol acylation of ripening specific acyltransferases was molecularly analyzed [PMID 21450321]. The fruit ester profiles of the kiwifruit cultivars reach peak levels at the soft end of their eating firmness stage [PMID 9177311]. Methylsulfanyl alkanoate and benzoate esters are part of the volatile profiles of kiwifruit [PMID 20189207]. ethanol is the major alcohol detected in kiwi cultivars and nearly 50% of volatile esters are ethyl esters. About this pathway The changes of volatile profiles in response to ethylene is well researched, and the above pathway documents the volatile ester formation during specific fruit ripening stages. The substrate preferences of the alcohol acyltransferase (AAT) was analyzed and found to be variable in the AAT transcripts of kiwifruit. AT16 possessed benzoyl-CoA:alcohol O-acyltransferase activity and AT9 has an acetyl-CoA:alcohol O-acyltransferase activity. Although ethanol is the main alcohol in ripe kiwifruit, AT16 and AT9 were more reactive with n-butanol as compared to ethanol [PMID 21450321].
